MapMan bin: Protein modification > targeting peptide maturation > mitochondrion > MPP mitochondrial signal peptidase heterodimer > subunit alpha
Species: Chara braunii
Database: MapMan bin assignment (PLAZA 5.0)
Identifier: 18.11.2.2.1
Parent bin: Protein modification > targeting peptide maturation > mitochondrion > MPP mitochondrial signal peptidase heterodimer

Genes assigned to this bin (1):
- CBR_g39080
